A KEGG organism pathway
Organism: Osmia lignaria (orchard mason bee) (Eukaryotes > Animals > Insects > Hymenoptera)
Genes are placed on KEGG's reference pathway by orthology. The organism may not use every step.

Reactions
  UDP-alpha-D-galactose + Procollagen 5-hydroxy-L-lysine <=> UDP + 5-(D-Galactosyloxy)-L-lysine-procollagen (R03380, EC 2.4.1.50). Catalysed by collagen beta-1,O-galactosyltransferase: 117603722.
  UDP-N-acetyl-D-galactosamine + [Protein]-L-serine <=> UDP + Tn antigen (R05907, EC 2.4.1.41). Catalysed by polypeptide N-acetylgalactosaminyltransferase: 117607964, 117608005, 117601497, 117602662, 117603505, 117611748, 117611957.
  UDP-D-galactose + Tn antigen <=> UDP + Thomsen-Friedenreich antigen (R05908, EC 2.4.1.122). Catalysed by glycoprotein-N-acetylgalactosamine 3-beta-galactosyltransferase: 117608247, 117608806.
  Dolichyl phosphate D-mannose + [Protein]-L-serine <=> Dolichyl phosphate + G13027 (R07620, EC 2.4.1.109). Catalysed by dolichyl-phosphate-mannose-protein mannosyltransferase: 117601061, 117602635.
  UDP-D-xylose + G13051 <=> UDP + G03532 (R09290, EC 2.4.2.42). Catalysed by UDP-D-xylose:beta-D-glucoside alpha-1,3-D-xylosyltransferase: 117606684.
  GDP-L-fucose + [Protein]-L-serine <=> GDP + G13052 (R09295, EC 2.4.1.221). Catalysed by peptide-O-fucosyltransferase: 117609353, 117605246.
  UDP-N-acetyl-D-glucosamine + G13052 <=> UDP + G13053 (R09296, EC 2.4.1.222). Catalysed by fringe: 117602041.
  UDP-N-acetyl-D-glucosamine + [Protein]-L-serine <=> UDP + G12573 (R09304, EC 2.4.1.255). Catalysed by protein O-GlcNAc transferase: 117608373; EGF domain-specific O-GlcNAc transferase: 117603451.
  UDP-D-glucose + [Protein]-L-serine <=> UDP + G13051 (R09315, EC 2.4.1.376). Catalysed by EGF-domain serine glucosyl/xylosyltransferase: 117608431.
  UDP-D-glucose + G13052 <=> UDP + G10981 (R09316, EC 2.4.1.-). Catalysed by UDP-glucose:O-linked fucose beta-1,3-glucosyltransferase: 117608274.
  UDP-D-glucuronate + Thomsen-Friedenreich antigen <=> UDP + Glucuronylated core 1 glycans (linear) (R12482, EC 2.4.1.135). Catalysed by beta-1,3-glucuronyltransferase P: 117602253.
  UDP-D-xylose + G03532 <=> UDP + G10913 (R12637, EC 2.4.2.62). Catalysed by xylosyl alpha-1,3-xylosyltransferase: 117608971.

Name of this pathway: Other types of O-glycan biosynthesis - Osmia lignaria (orchard mason bee)
KEGG pathway olg00514
Class: Metabolism > Glycan biosynthesis and metabolism

O-linked glycosylation is the attachment of monosaccharides to the hydroxyl groups of amino acids, mostly serine and threonine, and is found in eukaryotes, archaea and bacteria. O-glycans exhibit diverse types of modifications where the innermost monosaccharide is N-acetylgalactosamine (map00512), mannose in mammals (map00515), and others (this map) including N-acetylglucosamine, fucose, glucose, galactose, mannose in yeast and arabinose in plants.
